Organism: Colletotrichum nymphaeae SA-01. Proteins placed by automatic annotation (unreviewed entries).

Sub-pathway: L-cysteine from L-homocysteine and L-serine
Step 1 of 2: cystathionine beta-synthase (EC 4.2.1.22). Genes: CNYM01_06988 (A0A135TMI8)
  L-homocysteine + L-serine = L,L-cystathionine + H2O [RHEA:10112]

Pathway: L-cysteine biosynthesis (amino-acid biosynthesis) in Colletotrichum nymphaeae SA-01.
